One subsystem of 9940 (GEMsforTrophicLevels), a genome-scale metabolic model of Ovis aries: 106 reactions and 129 genes.

1. HMR_0448, EC 2.7.1.30
   ATP + glycerol → ADP + H+ + sn-glycerol-3-phosphate  (mitochondria)
   Genes: GK5 or GK2 or ENSOARG00020016575 or ENSOARG00020018413
   Evidence: PMID 6316940

2. HMR_0579, EC 2.3.1.15
   sn-glycerol-3-phosphate + acyl-CoA pool → CoA + 1-acylglycerol-3P pool  (mitochondria)
   Genes: GPAT2 or GPAT3 or GPAM or GPAT4
   Evidence: PMID 12573444, 17170135, 17389595

3. HMR_0580, EC 2.3.1.51
   1-acylglycerol-3P pool + acyl-CoA pool → CoA + phosphatidate-CL pool  (mitochondria)
   Genes: AGPAT2 or LCLAT1 or AGPAT3 or MBOAT2 or MBOAT1 or ABHD5 or AGPAT1 or AGPAT5 or AGPAT4
   Evidence: PMID 16620771

4. HMR_0581, EC 2.7.7.41
   CTP + H+ + phosphatidate-CL pool → CDP-diacylglycerol-CL pool + PPi  (mitochondria)
   Genes: CDS2 or CDS1
   Evidence: PMID 1330695, 9115637

5. CDP-Diacylglycerol-Glycerol-3-Phosphate 3-Phosphatidyltransferase, EC 2.7.8.5
   CDP-diacylglycerol-CL pool + sn-glycerol-3-phosphate → CMP + H+ + PGP-CL pool  (mitochondria)
   Genes: PGS1
   Evidence: PMID 10799718, 12531542, 566612

6. HMR_0584, EC 3.1.3.27
   H2O + PGP-CL pool → PG-CL pool + Pi  (mitochondria)
   Evidence: PMID 10799718, 12531542, 566612

7. CDP-Diacylglycerol:Phosphatidylglycerol 3-Phosphatidyltransferase, EC 2.7.8.-
   CDP-diacylglycerol-CL pool + PG-CL pool → CL pool + CMP + H+  (mitochondria)
   Genes: CRLS1
   Evidence: PMID 10799718, 12531542, 1550861, 566612, 7833797

8. HMR_0481, EC 1.1.1.8
   DHAP + H+ + NADH → NAD+ + sn-glycerol-3-phosphate  (peroxisome)
   Genes: ENSOARG00020022038 or GPD1 or ENSOARG00020024414
   Evidence: PMID 17045662, 7772607

9. HMR_0484
   CDP-glycerol + H2O ⇌ CMP + 2 H+ + sn-glycerol-3-phosphate  (cytosol)
   Genes: ADPRM

10. HMR_0483, EC 1.1.5.3
   sn-glycerol-3-phosphate [cytosol] + ubiquinone [mitochondria] → DHAP [cytosol] + ubiquinol [mitochondria]
   Genes: GPD2
   Evidence: PMID 11955283, 2115809, 2923620, 3338458, 340460, 8401296, 8549872, 8579375, 9171333, 9244403, 9559543

11. HMR_0478, EC 1.1.1.94
   DHAP + H+ + NADPH → NADP+ + sn-glycerol-3-phosphate  (cytosol)
   Genes: GPD1
   Evidence: PMID 16460752

12. HMR_0482, EC 1.1.5.3
   FAD + sn-glycerol-3-phosphate → DHAP + FADH2  (cytosol)
   Genes: GPD2

13. HMR_0479, EC 1.1.1.8
   DHAP + H+ + NADH → NAD+ + sn-glycerol-3-phosphate  (cytosol)
   Genes: ENSOARG00020022038 or GPD1 or ENSOARG00020024414
   Evidence: PMID 17045662, 7772607

14. Phosphatidyl-CMP: Glycerophosphate Phosphatidyltransferase, EC 2.7.8.11
   sn-glycerol-3-phosphate + CDP-diacylglycerol-CL pool → CMP + H+ + PGP-CL pool  (cytosol)
   Genes: PGS1
   Evidence: PMID 10799718

15. Phosphatidylglycerol Phosphate Phosphatase (Homo Sapiens), EC 3.1.3.27
   H2O + PGP-CL pool → Pi + PG-CL pool  (cytosol)
   Genes: PTPMT1
   Evidence: PMID 10799718

16. Cardiolipin Synthase (Homo Sapiens), EC 2.3.1.21
   PG-CL pool + CDP-diacylglycerol-CL pool → CL pool + CMP + H+  (cytosol)
   Genes: CRLS1
   Evidence: PMID 10799718

17. Alkaline Phosphatase, EC 3.1.3.1
   DHAP + H2O → Pi + glycerone  (cytosol)
   Genes: ENSOARG00020012112 or ENSOARG00020012262 or ENSOARG00020012579 or ENSOARG00020015111 or ENSOARG00020015541 or ENSOARG00020016422 or ENSOARG00020021104
   Evidence: PMID 3042787

18. HMR_0589, EC 2.3.1.51
   1-acylglycerol-3P pool + acyl-CoA pool → CoA + phosphatidate-LD-PC pool  (cytosol)
   Genes: AGPAT2 or LCLAT1 or AGPAT3 or MBOAT2 or MBOAT1 or ABHD5 or AGPAT1 or AGPAT5 or AGPAT4
   Evidence: PMID 16620771

19. Phosphatidate Phosphatase, EC 3.1.3.4
   H2O + phosphatidate-LD-PC pool → 1,2-diacylglycerol-LD-PC pool + Pi  (cytosol)
   Genes: PLPPR4 or ENSOARG00020008676 or PLPP2 or LPIN2 or PLPP1 or PLPPR3 or LPIN1 or LPIN3 or PLPP4 or PLPP5 or PLPP3
   Evidence: PMID 8403799, 9370313

20. Diacylglycerol Cholinephosphotransferase, EC 2.7.8.2
   1,2-diacylglycerol-LD-PC pool + CDP-choline → CMP + H+ + PC-LD pool  (cytosol)
   Genes: CEPT1
   Evidence: PMID 3029085, 6295501

21. HMR_0623, EC 2.7.8.29
   PC-LD pool + serine → choline + PS-LD pool  (cytosol)
   Genes: PTDSS1
   Evidence: PMID 10718344, 10600531

22. HMR_0636, EC 2.7.1.32
   ATP + choline → ADP + H+ + phosphocholine  (cytosol)
   Genes: CHKB or CHKA
   Evidence: PMID 11964179, 1618328, 199433, 9370318

23. HMR_0638, EC 2.7.7.15
   CTP + H+ + phosphocholine → CDP-choline + PPi  (cytosol)
   Genes: PCYT1A or PCYT1B
   Evidence: PMID 10480912, 2557076, 8385107, 9593753

24. HMR_0468, EC 2.7.8.2
   1,2-diacylglycerol-bile-PC pool + CDP-choline → bile-PC pool + CMP + H+  (cytosol)
   Genes: CEPT1
   Evidence: PMID 3029085, 6295501

25. HMR_8424, EC 3.1.3.75
   H2O + phosphocholine → choline + Pi  (cytosol)
   Genes: PHOSPHO1

26. HMR_0640, EC 2.3.1.6
   acetyl-CoA + choline → acetylcholine + CoA  (cytosol)
   Genes: CHAT

27. Acetylcholinesterase, EC 3.1.1.7, 3.1.1.8
   acetylcholine + H2O → acetate + choline + H+  (cytosol)
   Genes: BCHE or ACHE

28. HMR_0627, EC 4.1.1.65
   H+ + PS-LD pool → CO2 + PE-LD pool  (cytosol)
   Genes: PISD

29. HMR_0622, EC 2.7.8.29
   PE-LD pool + serine → ethanolamine + PS-LD pool  (cytosol)
   Genes: PTDSS2
   Evidence: PMID 15052332

30. HMR_0647, EC 4.3.1.7
   ethanolamine → acetaldehyde + H+ + NH3  (cytosol)

31. HMR_0648, EC 2.7.1.82
   ATP + ethanolamine → ADP + ethanolamine-phosphate + H+  (cytosol)
   Genes: ETNK2 or ENSOARG00020005297 or CHKB or CHKA
   Evidence: PMID 216713, 9370318

32. HMR_0649, EC 3.1.3.75
   ethanolamine-phosphate + H2O → ethanolamine + Pi  (cytosol)
   Genes: PHOSPHO1
   Evidence: PMID 14983068

33. HMR_0651, EC 2.7.7.14
   CTP + ethanolamine-phosphate + H+ → CDP-ethanolamine + PPi  (cytosol)
   Genes: PCYT2
   Evidence: PMID 8385107

34. Ethanolaminephosphotransferase, EC 2.7.8.1
   1,2-diacylglycerol-LD-PE pool + CDP-ethanolamine → CMP + H+ + PE-LD pool  (cytosol)
   Genes: SELENOI or CEPT1
   Evidence: PMID 17132865

35. Phospholipase D, EC 3.1.4.4
   H2O + PE-LD pool → ethanolamine + H+ + phosphatidate-LD-PE pool  (cytosol)
   Genes: PLD1 or PLD3 or PLD2
   Evidence: PMID 1869526

36. Phosphatidate Phosphatase, EC 3.1.3.4
   H2O + phosphatidate-LD-PE pool → 1,2-diacylglycerol-LD-PE pool + Pi  (cytosol)
   Genes: PLPPR4 or ENSOARG00020008676 or PLPP2 or LPIN2 or PLPP1 or PLPPR3 or LPIN1 or LPIN3 or PLPP4 or PLPP5 or PLPP3
   Evidence: PMID 8403799, 9370313

37. HMR_0643, EC 3.1.1.4
   H2O + PE-LD pool → 1-acyl-PE pool + H+ + fatty acid pool  (cytosol)
   Genes: PLB1 or ENSOARG00020006551 or PLA2G2F or ENSOARG00020006649 or ENSOARG00020006697 or PLA2G5 or ENSOARG00020006782 or ENSOARG00020006807 or ENSOARG00020006853 or ENSOARG00020006887 or PLA2G2E or PLA2G6 or PLA2G4B or PLA2G4E or PLA2G4D or PLA2G4F or PLA2G4A or PLA2G12B or ENSOARG00020020394 or PLA2G3 or PLA2G1B or ENSOARG00020022856 or ENSOARG00020022912

38. HMR_0644, EC 2.3.1.23
   1-acyl-PE pool + acyl-CoA pool → CoA + PE-LD pool  (cytosol)
   Genes: LPCAT4 or LPCAT2 or LPCAT1 or LPCAT3

39. S-Adenosyl-L-Methionine:Phosphatidylethanolamine N-Methyltransferase, EC 2.1.1.17
   PE-LD pool + SAM → H+ + PE-NME-LD pool + SAH  (cytosol)
   Genes: PEMT

40. S-Adenosyl-L-Methionine:Phosphatidyl-N-Methylethanolamine N-Methyltransferase, EC 2.1.1.17
   PE-NME-LD pool + SAM → H+ + PPE-NME2-LD pool + SAH  (cytosol)
   Genes: PEMT
   Evidence: PMID 12431977

41. S-Adenosyl-L-Methionine:Phosphatidyl-N-Dimethylethanolamine N-Methyltransferase, EC 2.1.1.17
   PPE-NME2-LD pool + SAM → H+ + PC-LD pool + SAH  (cytosol)
   Genes: PEMT
   Evidence: PMID 12431977

42. Phospholipase D, EC 3.1.4.4
   H2O + PC-LD pool → choline + H+ + phosphatidate-LD-PC pool  (cytosol)
   Genes: PLD1 or PLD3 or PLD2 or PLD6
   Evidence: PMID 10425394, 10818442, 1869526

43. HMR_0630, EC 3.1.1.4
   H2O + PC-LD pool → 2-lysolecithin pool + H+ + fatty acid pool  (cytosol)
   Genes: PLB1 or ENSOARG00020006551 or PLA2G2F or ENSOARG00020006649 or ENSOARG00020006697 or PLA2G5 or ENSOARG00020006782 or ENSOARG00020006807 or ENSOARG00020006853 or ENSOARG00020006887 or PLA2G2E or PLA2G6 or PLA2G4B or PLA2G4E or PLA2G4D or PLA2G4F or PLA2G4A or PLA2G12B or ENSOARG00020020394 or PLA2G3 or PLA2G1B or ENSOARG00020022856 or ENSOARG00020022912
   Evidence: PMID 11275266, 14744027, 7356635

44. HMR_0632, EC 2.3.1.23
   2-lysolecithin pool + acyl-CoA pool → CoA + PC-LD pool  (cytosol)
   Genes: LPCAT4 or LPCAT2 or LPCAT1 or LPCAT3

45. Phosphatidylcholine:Sterol O-Acyltransferase, EC 2.3.1.43
   cholesterol + PC-LD pool → 2-lysolecithin pool + cholesterol-ester pool  (cytosol)
   Genes: LCAT
   Evidence: PMID 4335615, 4340992, 9829992

46. HMR_0633, EC 3.1.1.5
   2-lysolecithin pool + H2O → H+ + sn-glycerol-3-PC + fatty acid pool  (cytosol)
   Genes: PLB1 or ENSOARG00020007409 or PLA2G15 or PNPLA6 or ENSOARG00020009937 or ENSOARG00020010331 or ENSOARG00020010629 or ENSOARG00020010751 or ENSOARG00020011455 or LYPLA2 or PNPLA8 or PLA2G4A or ENSOARG00020016175 or ENSOARG00020017725 or ASPG or PNPLA7 or ENSOARG00020022220 or ENSOARG00020024537 or ENSOARG00020024647 or ENSOARG00020024680 or ENSOARG00020024714 or ENSOARG00020025402

47. HMR_0635, EC 3.1.4.2
   H2O + sn-glycerol-3-PC → choline + H+ + sn-glycerol-3-phosphate  (cytosol)
   Genes: GPCPD1

48. Sn-Glycero-3-Phosphocholine Cholinephosphohydrolase, EC 3.1.4.38
   H2O + sn-glycerol-3-PC → glycerol + H+ + phosphocholine  (cytosol)
   Genes: ENPP6

49. HMR_0450, EC 2.7.1.30
   ATP + glycerol → ADP + H+ + sn-glycerol-3-phosphate  (cytosol)
   Genes: GK5 or GK2 or ENSOARG00020016575 or ENSOARG00020018413
   Evidence: PMID 15845384, 6316940

50. Glycerophosphocholine Phosphodiesterase, EC 3.1.4.2
   H2O + sn-glycerol-3-PC → choline + H+ + Glycerol 2-Phosphate  (cytosol)
   Genes: GPCPD1
   Evidence: PMID 182119, 3829393

51. HMR_7597
   alkyl-glycerone-3-phosphate + 2 H+ + NADPH + fatty acid pool → 2-acyl-1-alkyl-sn-glycero-3-phosphate + H2O + NADP+  (cytosol)

52. HMR_0645, EC 3.1.1.5
   1-acyl-PE pool + H2O → H+ + sn-glycerol-3-PE + fatty acid pool  (cytosol)
   Genes: PLB1 or ENSOARG00020007409 or PLA2G15 or PNPLA6 or ENSOARG00020009937 or ENSOARG00020010331 or ENSOARG00020010629 or ENSOARG00020010751 or ENSOARG00020011455 or LYPLA2 or PNPLA8 or PLA2G4A or ENSOARG00020016175 or ENSOARG00020017725 or ASPG or PNPLA7 or ENSOARG00020022220 or ENSOARG00020024537 or ENSOARG00020024647 or ENSOARG00020024680 or ENSOARG00020024714 or ENSOARG00020025402

53. HMR_0646, EC 3.1.4.2
   H2O + sn-glycerol-3-PE → ethanolamine + H+ + sn-glycerol-3-phosphate  (cytosol)
   Genes: GPCPD1

54. HMR_0615, EC 2.7.8.1
   1,2-diacylglycerol-LD-PS pool + CDP-ethanolamine → CMP + H+ + PE-PS-LD pool  (cytosol)
   Genes: SELENOI or CEPT1
   Evidence: PMID 17132865

55. HMR_0616, EC 4.1.1.65
   CO2 + PE-PS-LD pool → H+ + PS-LD pool  (cytosol)
   Genes: PISD
   Evidence: PMID 15052332, 6859873, 9211308

56. HMR_0660, EC 3.1.4.4
   H2O + PS-LD pool → H+ + phosphatidate-LD-PS pool + serine  (cytosol)
   Genes: PLD1 or PLD3 or PLD2
   Evidence: PMID 11182251

57. HMR_0599, EC 3.1.3.4
   H2O + phosphatidate-LD-PS pool → 1,2-diacylglycerol-LD-PS pool + Pi  (cytosol)
   Genes: PLPPR4 or ENSOARG00020008676 or PLPP2 or LPIN2 or PLPP1 or PLPPR3 or LPIN1 or LPIN3 or PLPP4 or PLPP5 or PLPP3
   Evidence: PMID 8403799, 9370313

58. HMR_4627, EC 2.1.1.103
   ethanolamine-phosphate + SAM → H+ + N-methylethanolamine-phosphate + SAH  (cytosol)
   Genes: ENSOARG00020008639
   Evidence: PMID 2403362

59. HMR_4838, EC 2.1.1.103
   N-methylethanolamine-phosphate + SAM → 2 H+ + phosphodimethylethanolamine + SAH  (cytosol)
   Genes: ENSOARG00020008639
   Evidence: PMID 2403362

60. HMR_4839, EC 2.1.1.103
   phosphodimethylethanolamine + SAM → phosphocholine + SAH  (cytosol)
   Genes: ENSOARG00020008639
   Evidence: PMID 2403362

61. HMR_0590, EC 2.3.1.51
   1-acylglycerol-3P pool + acyl-CoA pool → CoA + phosphatidate-LD-PE pool  (cytosol)
   Genes: AGPAT2 or LCLAT1 or AGPAT3 or MBOAT2 or MBOAT1 or ABHD5 or AGPAT1 or AGPAT5 or AGPAT4
   Evidence: PMID 16620771

62. HMR_0591, EC 2.3.1.51
   1-acylglycerol-3P pool + acyl-CoA pool → CoA + phosphatidate-LD-PS pool  (cytosol)
   Genes: AGPAT2 or LCLAT1 or AGPAT3 or MBOAT2 or MBOAT1 or ABHD5 or AGPAT1 or AGPAT5 or AGPAT4
   Evidence: PMID 16620771

63. HMR_0592, EC 2.3.1.51
   1-acylglycerol-3P pool + acyl-CoA pool → CoA + phosphatidate-LD-PI pool  (cytosol)
   Genes: AGPAT2 or LCLAT1 or AGPAT3 or MBOAT2 or MBOAT1 or ABHD5 or AGPAT1 or AGPAT5 or AGPAT4
   Evidence: PMID 16620771

64. HMR_0600, EC 3.1.3.4
   H2O + phosphatidate-LD-PI pool → 1,2-diacylglycerol-LD-PI pool + Pi  (cytosol)
   Genes: PLPPR4 or ENSOARG00020008676 or PLPP2 or LPIN2 or PLPP1 or PLPPR3 or LPIN1 or LPIN3 or PLPP4 or PLPP5 or PLPP3
   Evidence: PMID 8403799, 9370313

65. HMR_0607, EC 2.7.7.41
   CDP-diacylglycerol-LD-PI pool + PPi ⇌ CTP + H+ + phosphatidate-LD-PI pool  (cytosol)
   Genes: CDS2 or CDS1
   Evidence: PMID 1330695, 9370329

66. Phosphatidate Cytidylyltransferase, EC 2.7.7.41
   CTP + H+ + phosphatidate-LD-PI pool → CDP-diacylglycerol-LD-PI pool + PPi  (cytosol)
   Genes: CDS2 or CDS1

67. HMR_0610, EC 2.7.8.11
   CDP-diacylglycerol-LD-PI pool + inositol → CMP + H+ + PI pool  (cytosol)
   Genes: CDIPT
   Evidence: PMID 9370331

68. 1-Acylglycerol-3-Phosphate O-Acyltransferase, EC 2.3.1.51
   1-acylglycerol-3P pool + acyl-CoA pool → CoA + phosphatidate-LD-SM pool  (cytosol)
   Genes: AGPAT2 or LCLAT1 or AGPAT3 or MBOAT2 or MBOAT1 or ABHD5 or AGPAT1 or AGPAT5 or AGPAT4
   Evidence: PMID 16620771

69. Phosphatidate Phosphatase, EC 3.1.3.4
   H2O + phosphatidate-LD-SM pool → 1,2-diacylglycerol-LD-SM pool + Pi  (cytosol)
   Genes: PLPPR4 or ENSOARG00020008676 or PLPP2 or LPIN2 or PLPP1 or PLPPR3 or LPIN1 or LPIN3 or PLPP4 or PLPP5 or PLPP3
   Evidence: PMID 8403799, 9370313

70. HMR_0594, EC 2.3.1.51
   1-acylglycerol-3P-bile-PC pool + acyl-CoA-bile-PC pool → CoA + phosphatidate-bile-PC pool  (cytosol)
   Genes: AGPAT2 or LCLAT1 or AGPAT3 or MBOAT2 or MBOAT1 or ABHD5 or AGPAT1 or AGPAT5 or AGPAT4
   Evidence: PMID 16620771

71. HMR_0602, EC 3.1.3.4
   H2O + phosphatidate-bile-PC pool → 1,2-diacylglycerol-bile-PC pool + Pi  (cytosol)
   Genes: PLPPR4 or ENSOARG00020008676 or PLPP2 or LPIN2 or PLPP1 or PLPPR3 or LPIN1 or LPIN3 or PLPP4 or PLPP5 or PLPP3
   Evidence: PMID 15258914, 17463059

72. HMR_0613, EC 2.7.8.11
   CDP-diacylglycerol-LD-PI pool + inositol → CMP + H+ + PI pool  (endoplasmic reticulum)
   Genes: CDIPT
   Evidence: PMID 9370331

73. HMR_7591, EC 1.1.1.2
   NADP+ + 1-acylglycerol-3P pool ⇌ acylglycerone-phosphate + H+ + NADPH  (cytosol)
   Genes: AKR1A1
   Evidence: PMID 7669785

74. HMR_7594, EC 2.5.1.26
   acylglycerone-phosphate + Hydroxy Alkyl Chain → alkyl-glycerone-3-phosphate + H+ + fatty acid pool  (peroxisome)
   Genes: AGPS

75. HMR_7601, EC 1.14.99.19
   1-alkyl-2-acylglycerophosphoethanolamine + H+ + NADPH + O2 → 2 H2O + NADP+ + O-1-alk-1-enyl-2-acyl-sn-glycero-3-phosphoethanolamine  (cytosol)

76. HMR_7612, EC 3.1.1.47
   2-acetyl-1-alkyl-sn-glycero-3-phosphocholine + H2O → 1-organyl-2-lyso-sn-glycero-3-phosphocholine + acetate + H+  (extracellular)
   Genes: PLA2G7

77. ATP:Glycerone Phosphotransferase, EC 2.7.1.29
   ATP + glycerone → ADP + DHAP + H+  (extracellular)
   Genes: TKFC

78. HMR_8362, EC 2.3.1.6
   acetylcholine + CoA ⇌ acetyl-CoA + choline  (nucleus)
   Genes: CHAT

79. HMR_8421, EC 3.1.1.7, 3.1.1.8
   acetylcholine + H2O → acetate + choline + H+  (extracellular)
   Genes: BCHE or ACHE

80. HMR_8519, EC 3.1.1.47
   2-acetyl-1-alkyl-sn-glycero-3-phosphocholine + H2O → 1-alkyl-2-lysoglycerol-3-phosphocholine + acetate + H+  (extracellular)
   Genes: PLA2G7

81. HMR_8522
   1-radyl-2-acyl-sn-glycero-3-phosphocholine + H2O → 1-alkyl-2-lysoglycerol-3-phosphocholine + H+ + fatty acid pool  (cytosol)

82. HMR_8521
   1-alkyl-2-lysoglycerol-3-phosphocholine + acetyl-CoA → 2-acetyl-1-alkyl-sn-glycero-3-phosphocholine + CoA  (cytosol)
   Genes: LPCAT4 or LPCAT2 or LPCAT1

83. HMR_7611, EC 3.1.1.47
   2-acetyl-1-alkyl-sn-glycero-3-phosphocholine + H2O → 1-organyl-2-lyso-sn-glycero-3-phosphocholine + acetate + H+  (cytosol)
   Genes: ENSOARG00020003224 or PAFAH2 or ENSOARG00020013331 or ASPG or PAFAH1B3 or ENSOARG00020021830

84. HMR_7613, EC 2.3.1.67
   1-organyl-2-lyso-sn-glycero-3-phosphocholine + acetyl-CoA → 2-acetyl-1-alkyl-sn-glycero-3-phosphocholine + CoA  (cytosol)
   Genes: LPCAT2 or LPCAT1

85. HMR_8518, EC 3.1.1.47
   2-acetyl-1-alkyl-sn-glycero-3-phosphocholine + H2O → 1-alkyl-2-lysoglycerol-3-phosphocholine + acetate + H+  (cytosol)
   Genes: ENSOARG00020003224 or PAFAH2 or ENSOARG00020013331 or ASPG or PAFAH1B3 or ENSOARG00020021830

86. RE3378C, EC 1.14.14.1
   1-alkyl-2-lysoglycerol-3-phosphocholine + H2O → choline + H+ + 1-Alkyl-Sn-Glycerol 3-Phosphate  (cytosol)

87. RE3039C
   acetyl-CoA + 1-Alkyl-Sn-Glycerol 3-Phosphate ⇌ CoA + 1-Alkyl-2-Acetyl-Sn-Glycerol 3-Phosphate  (cytosol)

88. Alkylacetylglycerophosphatase, EC 3.1.3.59
   H2O + 1-Alkyl-2-Acetyl-Sn-Glycerol 3-Phosphate ⇌ 1-alkyl-2-acetyl-sn-glycerol + Pi  (cytosol)
   Evidence: PMID 8786821

89. HMR_8523, EC 3.1.4.4
   H2O + PC-LD pool → choline + H+ + phosphatidate-LD-PC pool  (Golgi apparatus)
   Genes: PLD1 or PLD3 or PLD2

90. Phosphatidate Cytidylyltransferase, EC 2.7.7.41
   CTP + H+ + phosphatidate-LD-PI pool → PPi + CDP-diacylglycerol-LD-PI pool  (mitochondria)
   Genes: CDS2 or CDS1

91. Diacylglycerol Phosphate Kinase (Homo Sapiens), EC 2.7.1.107
   1,2-diacylglycerol-LD-TAG pool + ATP ⇌ ADP + H+ + phosphatidate-LD-TAG pool  (nucleus)
   Genes: DGKI or DGKZ

92. Phosphatidylethanolamine N-Methyltransferase, EC 2.1.1.17
   PE-LD pool + 3 SAM → 3 H+ + PC-LD pool + 3 SAH  (endoplasmic reticulum)
   Genes: PEMT
   Evidence: PMID 9989271

93. HMR_8525, EC 3.1.4.4
   H2O + PC-LD pool → choline + H+ + phosphatidate-LD-PC pool  (endoplasmic reticulum)
   Genes: PLD1 or PLD3 or PLD2

94. Phosphatidylserine Decarboxylase, EC 4.1.1.65
   H+ + PS-LD pool → CO2 + PE-LD pool  (mitochondria)
   Genes: PISD
   Evidence: PMID 15052331, 9370338

95. Phosphatidylethanolamine N-Methyltransferase, EC 2.1.1.17
   PE-LD pool + 3 SAM → 3 H+ + 3 SAH + PC-LD pool  (mitochondria)
   Genes: PEMT
   Evidence: PMID 9989271

96. Choline Phosphatase, EC 3.1.4.4
   H2O + PC-LD pool → choline + H+ + phosphatidate-LD-PC pool  (mitochondria)
   Genes: PLD1
   Evidence: PMID 11481335, 8530346

97. Phosphatidylethanolamine N-Methyltransferase, EC 2.1.1.17
   SAM + Phosphatidyl-N-Methylethanolamine → 2 H+ + SAH + Phosphatidyl-N-Dimethylethanolamine  (mitochondria)
   Genes: PEMT
   Evidence: PMID 12431977

98. Phosphatidylethanolamine N-Methyltransferase, EC 2.1.1.17
   SAM + Phosphatidyl-N-Dimethylethanolamine → SAH + PC-LD pool  (mitochondria)
   Genes: PEMT
   Evidence: PMID 12431977

99. Phosphatidylethanolamine N-Methyltransferase, EC 2.1.1.17
   SAM + Phosphatidyl-N-Methylethanolamine → 2 H+ + SAH + Phosphatidyl-N-Dimethylethanolamine  (endoplasmic reticulum)
   Genes: PEMT
   Evidence: PMID 12431977

100. Phosphatidylethanolamine N-Methyltransferase, EC 2.1.1.17
   SAM + Phosphatidyl-N-Dimethylethanolamine → PC-LD pool + SAH  (endoplasmic reticulum)
   Genes: PEMT
   Evidence: PMID 12431977

101. Alcohol Dehydrogenase (NADP+), EC 1.1.1.2
   H+ + NADPH + 1-Acylglycerone 3-Phosphate → NADP+ + Lysophosphatidic Acid  (cytosol)
   Genes: AKR1A1
   Evidence: PMID 7669785

102. Alcohol Dehydrogenase (NADP+), EC 1.1.1.2
   alkyl-glycerone-3-phosphate + H+ + NADPH → NADP+ + 1-Alkyl-Sn-Glycerol 3-Phosphate  (cytosol)
   Genes: AKR1A1
   Evidence: PMID 3615425

103. Phospholipase D, EC 3.1.4.4
   H2O + PS-LD pool → H+ + serine + phosphatidate-LD-PS pool  (Golgi apparatus)
   Genes: PLD1
   Evidence: PMID 11182251

104. Phospholipase D, EC 3.1.4.4
   H2O + PS-LD pool → H+ + serine + phosphatidate-LD-PS pool  (endoplasmic reticulum)
   Genes: PLD1
   Evidence: PMID 11182251

105. Secretion of VLDL
   Very Low Density Lipoprotein [cytosol] → Very Low Density Lipoprotein [extracellular]

106. Secretion of Chylomicron
   Chylomicron Lipoprotein [cytosol] → Chylomicron Lipoprotein [extracellular]

Subsystem: Glycerophospholipid metabolism